# Protein translocation > chloroplast > inner envelope TIC translocation system > AAA-ATPase motor complex > FtsH12-FtsHi subcomplex > component FtsH12

Organism: Arabidopsis thaliana
Source: MapMan bin assignment (MapMan store resource 532)

Genes assigned to this bin (1):
- FTSH12 (FTSH protease 12)

Identifier: 23.1.3.4.1.1
Parent bin: Protein translocation > chloroplast > inner envelope TIC translocation system > AAA-ATPase motor complex > FtsH12-FtsHi subcomplex
